A KEGG organism pathway
Organism: Bordetella bronchialis (Prokaryotes > Bacteria > Betaproteobacteria > Bordetella)
The steps and any description are KEGG's general ones. This genome's genes are matched to them by orthology.

## Interactions and regulation (reference wiring, genes placed by orthology)
  Key: -> activation, -| inhibition, => induced expression, =| repressed expression, --- binding, -+- dissociation, ..> indirect effect, -/- lost interaction, ... state change.
  Magnesium sulfate is linked to BAU06_19370 [evgS] (relation type not given)
  BAU06_19370 [evgS] -> BAU06_19365 [evgA] (phosphorylation)
  Nicotinate is linked to BAU06_19370 [evgS] (relation type not given)

## Genes
  BAU06_19370: hypothetical protein [K07679; EC 2.7.13.3]
  BAU06_19365: hypothetical protein [K07690]
  BAU06_09865: hypothetical protein [K11023; EC 2.4.2.-]
  BAU06_20305: phospholipid:lipid A palmitoyltransferase [K12973; EC 2.3.1.251]

The pathway described above: Pertussis - Bordetella bronchialis
KEGG pathway bbro05133
Class: Human Diseases > Infectious disease: bacterial
